A KEGG organism pathway
Organism: Microbacterium oleivorans (Prokaryotes > Bacteria > Actinomycetota > Microbacterium)
Derived from the reference map by orthology, which does not show that the pathway is active here.

[Reactions]
1-Hydroxymethylnaphthalene => 1-Naphthaldehyde. 1-Hydroxymethylnaphthalene + NAD+ <=> 1-Naphthaldehyde + NADH + H+ (R06917, EC 1.1.1.1). Catalysed by alcohol dehydrogenase, propanol-preferring: adh (BWL13_01364).
(2-Naphthyl)methanol => 2-Naphthaldehyde. (2-Naphthyl)methanol + NAD+ <=> 2-Naphthaldehyde + NADH + H+ (R06927, EC 1.1.1.1). Catalysed by alcohol dehydrogenase, propanol-preferring: adh.

This pathway is Naphthalene degradation - Microbacterium oleivorans.
KEGG pathway moo00626
Class: Metabolism > Xenobiotics biodegradation and metabolism
